A KEGG organism pathway
Organism: Methylobacterium phyllosphaerae (Prokaryotes > Bacteria > Alphaproteobacteria > Methylobacterium)
Projected from a reference pathway through KEGG orthologs, so not all of it need apply to this organism.

Reaction sequence 1:
1. UMP <=> UDP. ATP + UMP <=> ADP + UDP (R00158, EC 2.7.4.22). Catalysed by uridylate kinase: MCBMB27_02935.
2. UDP <=> UTP. ATP + UDP <=> ADP + UTP (R00156, EC 2.7.4.6). Catalysed by nucleoside-diphosphate kinase: MCBMB27_05669.
3. UTP => CTP. ATP + UTP + Ammonia <=> ADP + Orthophosphate + CTP (R00571, EC 6.3.4.2). Catalysed by CTP synthase: MCBMB27_02520. Alternatively: ATP + UTP + L-Glutamine + H2O <=> ADP + Orthophosphate + CTP + L-Glutamate (R00573, EC 6.3.4.2). Catalysed by CTP synthase: MCBMB27_02520.
4. CTP <=> CDP. ATP + CDP <=> ADP + CTP (R00570, EC 2.7.4.6). Catalysed by nucleoside-diphosphate kinase: MCBMB27_05669.

Reaction sequence 2:
1. L-Glutamine => Carbamoyl phosphate. 2 ATP + L-Glutamine + HCO3- + H2O <=> 2 ADP + Orthophosphate + L-Glutamate + Carbamoyl phosphate (R00575, EC 6.3.5.5). Catalysed by carbamoyl-phosphate synthase large subunit: MCBMB27_00148; carbamoyl-phosphate synthase small subunit: MCBMB27_00151.
2. Carbamoyl phosphate => N-Carbamoyl-L-aspartate. Carbamoyl phosphate + L-Aspartate <=> Orthophosphate + N-Carbamoyl-L-aspartate (R01397, EC 2.1.3.2). Catalysed by aspartate carbamoyltransferase catalytic subunit: MCBMB27_00603.
3. N-Carbamoyl-L-aspartate <=> (S)-Dihydroorotate. (S)-Dihydroorotate + H2O <=> N-Carbamoyl-L-aspartate (R01993, EC 3.5.2.3). Catalysed by dihydroorotase: MCBMB27_02724, MCBMB27_03894, MCBMB27_04615, MCBMB27_05449, MCBMB27_05652.
4. (S)-Dihydroorotate <=> Orotate. (S)-Dihydroorotate + Quinone <=> Orotate + Hydroquinone (R01868, EC 1.3.5.2). Catalysed by dihydroorotate dehydrogenase: MCBMB27_00125.
5. Orotate + 5-Phospho-alpha-D-ribose 1-diphosphate <=> Orotidine 5'-phosphate. Orotidine 5'-phosphate + Diphosphate <=> Orotate + 5-Phospho-alpha-D-ribose 1-diphosphate (R01870, EC 2.4.2.10). Catalysed by orotate phosphoribosyltransferase: MCBMB27_04614.
6. Orotidine 5'-phosphate => UMP. Orotidine 5'-phosphate <=> UMP + CO2 (R00965, EC 4.1.1.23). Catalysed by orotidine-5'-phosphate decarboxylase: MCBMB27_01383.

Reaction sequence 3:
1. UDP => dUDP. dUDP + Thioredoxin disulfide + H2O <=> Thioredoxin + UDP (R02018, EC 1.17.4.1). Catalysed by ribonucleoside-diphosphate reductase alpha chain: MCBMB27_05307.
2. dUDP <=> dUTP. ATP + dUDP <=> ADP + dUTP (R02331, EC 2.7.4.6). Catalysed by nucleoside-diphosphate kinase: MCBMB27_05669.
3. dUTP => dUMP. dUTP + H2O <=> dUMP + Diphosphate (R02100, EC 3.6.1.23). Catalysed by dUTP diphosphatase: MCBMB27_01899.
4. dUMP => dTMP. dUMP + 5,10-Methylenetetrahydrofolate <=> Dihydrofolate + dTMP (R02101, EC 2.1.1.45). Catalysed by thymidylate synthase: MCBMB27_04030.
5. dTMP => dTDP. ATP + dTMP <=> ADP + dTDP (R02094, EC 2.7.4.9). Catalysed by dTMP kinase: MCBMB27_01154.
6. dTDP <=> dTTP. ATP + dTDP <=> ADP + dTTP (R02093, EC 2.7.4.6). Catalysed by nucleoside-diphosphate kinase: MCBMB27_05669.

Reaction sequence 4 (genes listed for only part of it):
1. Uracil <=> 5,6-Dihydrouracil. Reaction R00978 or R00977. No gene is listed for this step.
2. 5,6-Dihydrouracil <=> 3-Ureidopropionate. 5,6-Dihydrouracil + H2O <=> 3-Ureidopropionate (R02269, EC 3.5.2.2). Catalysed by dihydropyrimidinase: MCBMB27_03420.
3. 3-Ureidopropionate => beta-Alanine. 3-Ureidopropionate + H2O <=> beta-Alanine + CO2 + Ammonia (R00905, EC 3.5.1.6). Catalysed by beta-ureidopropionase / N-carbamoyl-L-amino-acid hydrolase: MCBMB27_01214, MCBMB27_02485, MCBMB27_02709, MCBMB27_03913, MCBMB27_04236, MCBMB27_05448.
4. New starting compound: Thymine <=> (R)-5,6-Dihydrothymine. Reaction R01415 or R11026. No gene is listed for this step.
5. (R)-5,6-Dihydrothymine <=> (R)-3-Ureidoisobutyrate. (R)-5,6-Dihydrothymine + H2O <=> (R)-3-Ureidoisobutyrate (R03055, EC 3.5.2.2). Catalysed by dihydropyrimidinase: MCBMB27_03420.
6. (R)-3-Ureidoisobutyrate => (R)-3-Amino-2-methylpropanoate. (R)-3-Ureidoisobutyrate + H2O <=> (R)-3-Amino-2-methylpropanoate + CO2 + Ammonia (R04666, EC 3.5.1.6). Catalysed by beta-ureidopropionase / N-carbamoyl-L-amino-acid hydrolase: MCBMB27_01214, MCBMB27_02485, MCBMB27_02709, MCBMB27_03913, MCBMB27_04236, MCBMB27_05448.

Reaction sequence 5:
1. ADP => dADP. dADP + Thioredoxin disulfide + H2O <=> Thioredoxin + ADP (R02017, EC 1.17.4.1). Catalysed by ribonucleoside-diphosphate reductase alpha chain: MCBMB27_05307.
2. dADP => dATP. ATP + dADP <=> ADP + dATP (R01137, EC 2.7.4.6). Catalysed by nucleoside-diphosphate kinase: MCBMB27_05669.
3. New starting compound: GDP => dGDP. dGDP + Thioredoxin disulfide + H2O <=> GDP + Thioredoxin (R02019, EC 1.17.4.1). Catalysed by ribonucleoside-diphosphate reductase alpha chain: MCBMB27_05307.
4. dGDP => dGTP. ATP + dGDP <=> ADP + dGTP (R01857, EC 2.7.4.6). Catalysed by nucleoside-diphosphate kinase: MCBMB27_05669.
5. New starting compound: CDP => dCDP. dCDP + Thioredoxin disulfide + H2O <=> Thioredoxin + CDP (R02024, EC 1.17.4.1). Catalysed by ribonucleoside-diphosphate reductase alpha chain: MCBMB27_05307.
6. dCDP <=> dCTP. ATP + dCDP <=> ADP + dCTP (R02326, EC 2.7.4.6). Catalysed by nucleoside-diphosphate kinase: MCBMB27_05669.
7. New starting compound: UDP => dUDP. Reaction R02018 (MCBMB27_05307), as in step 1 of reaction sequence 3.
8. dUDP <=> dUTP. Reaction R02331 (MCBMB27_05669), as in step 2 of reaction sequence 3.

Reaction sequence 6 (genes listed for only part of it):
1. Uracil => (Z)-3-Ureidoacrylate peracid. Uracil + Reduced FMN + Oxygen <=> (Z)-3-Ureidoacrylate peracid + FMN (R09936, EC 1.14.99.46). Catalysed by pyrimidine oxygenase: MCBMB27_01224.
2. (Z)-3-Ureidoacrylate peracid => (Z)-3-Peroxyaminoacrylate. (Z)-3-Ureidoacrylate peracid + H2O <=> (Z)-3-Peroxyaminoacrylate + Carbamate (R09947, EC 3.5.1.110). Catalysed by ureidoacrylate peracid hydrolase: MCBMB27_01223.
3. (Z)-3-Peroxyaminoacrylate <=> Aminoacrylate (R09982). Catalysed by aminoacrylate peracid reductase: MCBMB27_01222.
4. Aminoacrylate => 3-Oxopropanoate. Aminoacrylate + H2O <=> 3-Oxopropanoate + Ammonia (R09983, EC 3.5.1.-). Catalysed by aminoacrylate hydrolase: MCBMB27_01221.
5. 3-Oxopropanoate => 3-Hydroxypropanoate. Reaction R09289. No gene is listed for this step.

Further reactions:
  Uracil => UMP. UMP + Diphosphate <=> Uracil + 5-Phospho-alpha-D-ribose 1-diphosphate (R00966, EC 2.4.2.9). Catalysed by uracil phosphoribosyltransferase: MCBMB27_02405.
  UMP => Uridine. UMP + H2O <=> Uridine + Orthophosphate (R00963, EC 3.1.3.5). Catalysed by 5'/3'-nucleotidase: MCBMB27_01894.
  dUMP => dUDP. ATP + dUMP <=> ADP + dUDP (R02098, EC 2.7.4.9). Catalysed by dTMP kinase: MCBMB27_01154.
  dUMP => Deoxyuridine. dUMP + H2O <=> Deoxyuridine + Orthophosphate (R02102, EC 3.1.3.5, 3.1.3.89). Catalysed by 5'/3'-nucleotidase: MCBMB27_01894; 5'-nucleotidase: MCBMB27_03475.
  Deoxyuridine <=> Uracil. Deoxyuridine + Orthophosphate <=> Uracil + 2-Deoxy-D-ribose 1-phosphate (R02484, EC 2.4.2.4). Catalysed by thymidine phosphorylase: MCBMB27_03402.
  dTMP => Thymidine. dTMP + H2O <=> Thymidine + Orthophosphate (R01569, EC 3.1.3.5, 3.1.3.89). Catalysed by 5'/3'-nucleotidase: MCBMB27_01894; 5'-nucleotidase: MCBMB27_03475.
  Thymidine <=> Thymine + 2-Deoxy-D-ribose 1-phosphate. Thymidine + Orthophosphate <=> Thymine + 2-Deoxy-D-ribose 1-phosphate (R01570, EC 2.4.2.4). Catalysed by thymidine phosphorylase: MCBMB27_03402.
  dTTP => dTMP. dTTP + H2O <=> dTMP + Diphosphate (R11323, EC 3.6.1.9, 3.6.1.-). Catalysed by nucleoside triphosphate diphosphatase: MCBMB27_01279; nucleoside triphosphate pyrophosphatase: MCBMB27_02391, MCBMB27_03792.
  Ureidoacrylate => Aminoacrylate + Carbamate. Ureidoacrylate + H2O <=> Aminoacrylate + Carbamate (R09980, EC 3.5.1.110). Catalysed by ureidoacrylate peracid hydrolase: MCBMB27_01223.
  UTP => UMP. UTP + H2O <=> UMP + Diphosphate (R00662, EC 3.6.1.9, 3.6.1.-). Catalysed by nucleoside triphosphate diphosphatase: MCBMB27_01279; nucleoside triphosphate pyrophosphatase: MCBMB27_02391, MCBMB27_03792.
  CTP => CMP. CTP + H2O <=> CMP + Diphosphate (R00515, EC 3.6.1.9, 3.6.1.-). Catalysed by nucleoside triphosphate diphosphatase: MCBMB27_01279; nucleoside triphosphate pyrophosphatase: MCBMB27_02391, MCBMB27_03792.
  CMP => Cytidine. CMP + H2O <=> Cytidine + Orthophosphate (R00511, EC 3.1.3.5). Catalysed by 5'/3'-nucleotidase: MCBMB27_01894.
  CMP <=> CDP. ATP + CMP <=> ADP + CDP (R00512, EC 2.7.4.25). Catalysed by CMP/dCMP kinase: MCBMB27_04913.
  dCMP => Deoxycytidine. dCMP + H2O <=> Deoxycytidine + Orthophosphate (R01664, EC 3.1.3.5, 3.1.3.89). Catalysed by 5'/3'-nucleotidase: MCBMB27_01894; 5'-nucleotidase: MCBMB27_03475.
  dCMP <=> dCDP. ATP + dCMP <=> ADP + dCDP (R01665, EC 2.7.4.25). Catalysed by CMP/dCMP kinase: MCBMB27_04913.
  2'-Deoxy-5-hydroxymethylcytidine-5'-diphosphate => 2'-Deoxy-5-hydroxymethylcytidine-5'-triphosphate. 2'-Deoxy-5-hydroxymethylcytidine-5'-diphosphate + ATP <=> 2'-Deoxy-5-hydroxymethylcytidine-5'-triphosphate + ADP (R00139, EC 2.7.4.6). Catalysed by nucleoside-diphosphate kinase: MCBMB27_05669.
  Deoxycytidine => Deoxyuridine. Deoxycytidine + H2O <=> Deoxyuridine + Ammonia (R02485, EC 3.5.4.5). Catalysed by cytidine deaminase: MCBMB27_03405.
  dCTP => dUTP. dCTP + H2O <=> dUTP + Ammonia (R02325, EC 3.5.4.13). Catalysed by dCTP deaminase: MCBMB27_01927.
  Cytidine => Uridine. Cytidine + H2O <=> Uridine + Ammonia (R01878, EC 3.5.4.5). Catalysed by cytidine deaminase: MCBMB27_03405.
  2',3'-Cyclic UMP => 3'-UMP. 2',3'-Cyclic UMP + H2O <=> 3'-UMP (R03538, EC 3.1.4.16). Catalysed by 2',3'-cyclic-nucleotide 2'-phosphodiesterase: MCBMB27_04661.
  3'-UMP => Uridine. 3'-UMP + H2O <=> Uridine + Orthophosphate (R01877, EC 3.1.3.6). Catalysed by 5'/3'-nucleotidase: MCBMB27_01894.
  2',3'-Cyclic CMP => 3'-CMP. 2',3'-Cyclic CMP + H2O <=> 3'-CMP (R03929, EC 3.1.4.16). Catalysed by 2',3'-cyclic-nucleotide 2'-phosphodiesterase: MCBMB27_04661.
  3'-CMP => Cytidine. 3'-CMP + H2O <=> Cytidine + Orthophosphate (R02370, EC 3.1.3.6). Catalysed by 5'/3'-nucleotidase: MCBMB27_01894.

This pathway is Pyrimidine metabolism - Methylobacterium phyllosphaerae.
KEGG pathway mphy00240
Class: Metabolism > Nucleotide metabolism

Modules complete in this genome:
  Pyrimidine ribonucleotide biosynthesis, UMP => UDP/UTP,CDP/CTP (M00052)
